# Solute transport > primary active transport > V-type ATPase complex > peripheral V1 subcomplex > subunit E

Organism: Ananas comosus
Source: MapMan bin assignment (PLAZA 5.0)

Genes assigned to this bin (3):
- Aco000352
- Aco000577
- LOC109727938 (V-type proton ATPase subunit E-like)

Identifier: 24.1.1.2.5
Parent bin: Solute transport > primary active transport > V-type ATPase complex > peripheral V1 subcomplex
